# Chromatin organisation > post-translational histone modification > PRC1 bifunctional histone ubiquitination and methylation reader complex > associated factors > regulatory protein (VAL)

Organism: Zea mays
Source: MapMan bin assignment (PLAZA 5.0)

Genes assigned to this bin (4):
- LOC100216901 (uncharacterized LOC100216901)
- LOC100279769 (uncharacterized LOC100279769)
- LOC109944078 (B3 domain-containing protein Os07g0563300)
- LOC100382023 (uncharacterized LOC100382023)

Identifier: 12.3.6.2.3
Parent bin: Chromatin organisation > post-translational histone modification > PRC1 bifunctional histone ubiquitination and methylation reader complex > associated factors
